EMBL GEMs Acidithiobacillus ferrooxidans ATCC 23270: Amino acids and related molecules
Organism: Acidithiobacillus ferrooxidans ATCC 23270
6 reactions and 5 genes.
The model file names no subsystems; reactions are grouped by the subsystem or pathway that their identifiers have in BiGG, VMH, KEGG or MetaCyc, so a group may be only a fragment of its pathway.

- (R)-2,3-Dihydroxy-3-methylpentanoate → H2O + R 2 Oxo 3 methylpentanoate in the cytosol. Dihydroxy acid dehydratase  2 3 dihydroxy 3 methylpentanoate, encoded by ilvD [WP_009560820_1].
- H2O + L-Isoleucine + Nicotinamide adenine dinucleotide ⇌ H+ + Nicotinamide adenine dinucleotide - reduced + Ammonium + R 2 Oxo 3 methylpentanoate in the cytosol. Isoleucine dehydrogenase (EC 1.4.1.20, 1.4.1.9), no gene assigned.
- 2,3-diketo-5-methylthio-1-phosphopentane ⇌ H+ + 2 hydroxy 3 keto 5 methylthiopentenyl 1 phosphate in the cytosol. 2 3 diketo 5 methylthiopentyl 1 phosphate enolase (EC 3.1.3.77, 5.3.2.5), encoded by AFE_RS02050 [WP_012536136_1].
- H2O + 2 hydroxy 3 keto 5 methylthiopentenyl 1 phosphate → H+ + Phosphate + 1 2 dihydroxy 3 keto 5 methylthiopentene in the cytosol. 2 hydroxy 3 keto 5 methylthiopentenyl 1 phosphate phophatase, encoded by WP_012536137.1.
- L-Glutamate + 3-(Imidazol-4-yl)-2-oxopropyl phosphate → 2-Oxoglutarate + H+ + L-Histidinol phosphate in the cytosol. Histidinol phosphate transaminase (EC 2.6.1.9), encoded by hisC [WP_009567888_1].
- H+ + H2O + 1-(5-Phosphoribosyl)-AMP → 1-(5-Phosphoribosyl)-5-[(5-phosphoribosylamino)methylideneamino]imidazole-4-carboxamide in the cytosol. Phosphoribosyl AMP cyclohydrolase (EC 3.5.4.19), encoded by hisIE [WP_012537569_1].

Genes: ilvD, AFE_RS02050, WP_012536137.1, hisC, hisIE